Organism: Erysipelothrix rhusiopathiae ATCC 19414. Proteins placed by automatic annotation (unreviewed entries).

Sub-pathway: sn-glycerol 3-phosphate from glycerol
Step 1 of 1: glycerol kinase (EC 2.7.1.30). Genes: glpK (HMPREF0357_11527, E7FY00)
  glycerol + ATP = sn-glycerol 3-phosphate + ADP + H(+) [RHEA:21644]

Pathway: glycerol degradation via glycerol kinase pathway (polyol metabolism) in Erysipelothrix rhusiopathiae ATCC 19414.
